Organism: Rosa chinensis

Inferred computationally, by protein orthology, from the curated rice pathway; names of forms and residue numbers follow that pathway's proteins.

Steps:

(1) thiosulfate+hydrogen cyanide->sulfite+thiocyanate
Inputs: HCN + thiosulfate
Outputs: H2SO3 + thiocyanate
Location: cytosol
Enzyme or catalyst: Homologues of thiosulfate sulfurtransferase, thiosulfate-cyanide sulfurtransferase activity (EC 2.8.1.1)
Where:
  HCN = hydrogen cyanide
  H2SO3 = sulfurous acid
  Homologues of thiosulfate sulfurtransferase = any of LOC112166362, LOC112166857

Genes (2): LOC112166362, LOC112166857

These steps make up the pathway: Thiosulfate disproportionation III (rhodanese)
Plant Reactome R-RCH-1119581; GO: sulfur compound metabolic process (GO:0006790)

Part of: Inorganic nutrients metabolism